Biotin biosynthesis in Duncaniella sp. C9

Genome GCF_004803935.1 (Bacteroidota); 6 of 8 orthologous groups present.

- UbiE, Ubiquinone/menaquinone biosynthesis C-methylase UbiE/MenG (COG2226): E7745_RS03030 (WP_240740359.1, 247 aa), E7745_RS04020 (WP_136408357.1, 474 aa)
- BioF, 7-keto-8-aminopelargonate synthetase (COG0156; EC 2.3.1.47): E7745_RS04015 (WP_168181994.1, 378 aa), E7745_RS06575 (WP_107033033.1, 395 aa)
- BioA, Adenosylmethionine-8-amino-7-oxononanoate aminotransferase (COG0161; EC 2.6.1.62): E7745_RS04010 (WP_136408355.1, 443 aa)
- BioD, Dethiobiotin synthetase (COG0132; EC 6.3.3.3): E7745_RS04025 (WP_107031146.1, 213 aa)
- BioB, Biotin synthase (COG0502; EC 2.8.1.6): E7745_RS02700 (WP_168181958.1, 329 aa)
- BirA2, Biotin-protein ligase (COG0340; EC 6.3.4.15): E7745_RS01630 (WP_136408173.1, 253 aa)
Not found in this genome: CypX (COG2124), BioW (COG1424)
